A KEGG organism pathway
Organism: Limnospira platensis (Prokaryotes > Bacteria > Cyanobacteriota > Limnospira)
Genes are placed on KEGG's reference pathway by orthology. The organism may not use every step.

## Reaction sequence 1
1. alpha-D-Glucose => alpha-D-Glucose 6-phosphate. ATP + alpha-D-Glucose <=> ADP + alpha-D-Glucose 6-phosphate (R01786, EC 2.7.1.2). Catalysed by glucokinase: glk (NIES39_L03070); glucokinase: NIES39_C05490, glk (NIES39_L01770).
2. alpha-D-Glucose 6-phosphate <=> D-Fructose 6-phosphate (R13199, EC 5.3.1.9). Catalysed by glucose-6-phosphate isomerase: pgi (NIES39_Q00590).
3. D-Fructose 6-phosphate => D-Fructose 1,6-bisphosphate. ATP + D-Fructose 6-phosphate <=> ADP + D-Fructose 1,6-bisphosphate (R00756, EC 2.7.1.11). Catalysed by ATP-dependent phosphofructokinase / diphosphate-dependent phosphofructokinase: pfkA (NIES39_D03430), pfkA (NIES39_M02720).
4. D-Fructose 1,6-bisphosphate <=> Glycerone phosphate + D-Glyceraldehyde 3-phosphate (R01068, EC 4.1.2.13). Catalysed by fructose-bisphosphate aldolase, class II: NIES39_L02470.
5. Glycerone phosphate <=> D-Glyceraldehyde 3-phosphate. D-Glyceraldehyde 3-phosphate <=> Glycerone phosphate (R01015, EC 5.3.1.1). Catalysed by triosephosphate isomerase (TIM): tpi (NIES39_O04210).
6. D-Glyceraldehyde 3-phosphate <=> 3-Phospho-D-glyceroyl phosphate. D-Glyceraldehyde 3-phosphate + Orthophosphate + NAD+ <=> 3-Phospho-D-glyceroyl phosphate + NADH + H+ (R01061, EC 1.2.1.12, 1.2.1.59). Catalysed by glyceraldehyde 3-phosphate dehydrogenase (phosphorylating): gap (NIES39_D03420); glyceraldehyde-3-phosphate dehydrogenase (NAD(P)+) (phosphorylating): gap (NIES39_C00270). Alternatively: D-Glyceraldehyde 3-phosphate + Orthophosphate + NADP+ <=> 3-Phospho-D-glyceroyl phosphate + NADPH + H+ (R01063, EC 1.2.1.59). Catalysed by glyceraldehyde-3-phosphate dehydrogenase (NAD(P)+) (phosphorylating): gap.
7. 3-Phospho-D-glyceroyl phosphate <=> 3-Phospho-D-glycerate. ATP + 3-Phospho-D-glycerate <=> ADP + 3-Phospho-D-glyceroyl phosphate (R01512, EC 2.7.2.3). Catalysed by phosphoglycerate kinase: pgk (NIES39_J00870).
8. 3-Phospho-D-glycerate <=> 2-Phospho-D-glycerate. 2-Phospho-D-glycerate <=> 3-Phospho-D-glycerate (R01518, EC 5.4.2.12). Catalysed by 2,3-bisphosphoglycerate-independent phosphoglycerate mutase: NIES39_B01040.
9. 2-Phospho-D-glycerate <=> Phosphoenolpyruvate. 2-Phospho-D-glycerate <=> Phosphoenolpyruvate + H2O (R00658, EC 4.2.1.11). Catalysed by enolase 1/2/3: eno (NIES39_D07330).
10. Phosphoenolpyruvate => Pyruvate. ATP + Pyruvate <=> ADP + Phosphoenolpyruvate (R00200, EC 2.7.1.40). Catalysed by pyruvate kinase: NIES39_M02310, NIES39_P00240.

## Reaction sequence 2
1. Oxaloacetate => Phosphoenolpyruvate. ATP + Oxaloacetate <=> ADP + Phosphoenolpyruvate + CO2 (R00341, EC 4.1.1.49). Catalysed by phosphoenolpyruvate carboxykinase (ATP): NIES39_D04240.
2. Phosphoenolpyruvate <=> 2-Phospho-D-glycerate. Reaction R00658 (eno), as in step 9 of reaction sequence 1.
3. 2-Phospho-D-glycerate <=> 3-Phospho-D-glycerate. Reaction R01518 (NIES39_B01040), as in step 8 of reaction sequence 1.
4. 3-Phospho-D-glycerate <=> 3-Phospho-D-glyceroyl phosphate. Reaction R01512 (pgk), as in step 7 of reaction sequence 1.
5. 3-Phospho-D-glyceroyl phosphate <=> D-Glyceraldehyde 3-phosphate. Reaction R01061 (gap), as in step 6 of reaction sequence 1. Alternatively: Reaction R01063 (gap), as in step 6 of reaction sequence 1.
6. D-Glyceraldehyde 3-phosphate <=> Glycerone phosphate. Reaction R01015 (tpi), as in step 5 of reaction sequence 1.
7. Glycerone phosphate + D-Glyceraldehyde 3-phosphate <=> D-Fructose 1,6-bisphosphate. Reaction R01068 (NIES39_L02470), as in step 4 of reaction sequence 1.
8. D-Fructose 1,6-bisphosphate => D-Fructose 6-phosphate. D-Fructose 1,6-bisphosphate + H2O <=> D-Fructose 6-phosphate + Orthophosphate (R00762, EC 3.1.3.11). Catalysed by fructose-1,6-bisphosphatase I: fbp (NIES39_A01860); fructose-1,6-bisphosphatase II / sedoheptulose-1,7-bisphosphatase: glpX (NIES39_E02020).

## Reaction sequence 3
1. Pyruvate + Thiamin diphosphate => 2-(alpha-Hydroxyethyl)thiamine diphosphate. Pyruvate + Thiamin diphosphate <=> 2-(alpha-Hydroxyethyl)thiamine diphosphate + CO2 (R00014, EC 1.2.4.1). Catalysed by pyruvate dehydrogenase E1 component subunit alpha: NIES39_L03130; pyruvate dehydrogenase E1 component subunit beta: pdhB (NIES39_Q01040).
2. 2-(alpha-Hydroxyethyl)thiamine diphosphate + Enzyme N6-(lipoyl)lysine <=> [Dihydrolipoyllysine-residue acetyltransferase] S-acetyldihydrolipoyllysine + Thiamin diphosphate (R03270, EC 1.2.4.1). Catalysed by pyruvate dehydrogenase E1 component subunit alpha: NIES39_L03130; pyruvate dehydrogenase E1 component subunit beta: pdhB.
3. [Dihydrolipoyllysine-residue acetyltransferase] S-acetyldihydrolipoyllysine <=> Acetyl-CoA + Enzyme N6-(dihydrolipoyl)lysine. Acetyl-CoA + Enzyme N6-(dihydrolipoyl)lysine <=> CoA + [Dihydrolipoyllysine-residue acetyltransferase] S-acetyldihydrolipoyllysine (R02569, EC 2.3.1.12). Catalysed by pyruvate dehydrogenase E2 component (dihydrolipoyllysine-residue acetyltransferase): NIES39_B00640.
Alternative to steps 1-3: Pyruvate => Acetyl-CoA. Pyruvate + CoA + NAD+ <=> Acetyl-CoA + CO2 + NADH + H+ (R00209, EC 1.2.1.104). Catalysed by pyruvate dehydrogenase E1 component subunit alpha: NIES39_L03130; pyruvate dehydrogenase E1 component subunit beta: pdhB; dihydrolipoyl dehydrogenase: lpdA (NIES39_C03380); pyruvate dehydrogenase E2 component (dihydrolipoyllysine-residue acetyltransferase): NIES39_B00640. Alternatively: 2 Reduced ferredoxin + Acetyl-CoA + CO2 + 2 H+ <=> 2 Oxidized ferredoxin + Pyruvate + CoA (R01196, EC 1.2.7.1). Catalysed by pyruvate-ferredoxin/flavodoxin oxidoreductase: nifJ (NIES39_L04090). Alternatively: Pyruvate + CoA + Oxidized flavodoxin <=> Acetyl-CoA + CO2 + Reduced flavodoxin (R10866, EC 1.2.8.1). Catalysed by pyruvate-ferredoxin/flavodoxin oxidoreductase: nifJ.
4. Enzyme N6-(dihydrolipoyl)lysine <=> Enzyme N6-(lipoyl)lysine. Enzyme N6-(dihydrolipoyl)lysine + NAD+ <=> Enzyme N6-(lipoyl)lysine + NADH + H+ (R07618, EC 1.8.1.4). Catalysed by dihydrolipoyl dehydrogenase: lpdA.

## Further reactions
beta-D-Glucose => beta-D-Glucose 6-phosphate. ATP + beta-D-Glucose <=> ADP + beta-D-Glucose 6-phosphate (R01600, EC 2.7.1.2). Catalysed by glucokinase: glk; glucokinase: NIES39_C05490, glk.
alpha-D-Glucose 6-phosphate <=> beta-D-Glucose 6-phosphate (R02739, EC 5.3.1.9). Catalysed by glucose-6-phosphate isomerase: pgi.
alpha-D-Glucose 6-phosphate <=> beta-D-Fructose 6-phosphate (R02740, EC 5.3.1.9). Catalysed by glucose-6-phosphate isomerase: pgi.
D-Fructose 6-phosphate <=> D-Fructose 1,6-bisphosphate. Diphosphate + D-Fructose 6-phosphate <=> Orthophosphate + D-Fructose 1,6-bisphosphate (R00764, EC 2.7.1.90). Catalysed by ATP-dependent phosphofructokinase / diphosphate-dependent phosphofructokinase: pfkA.
Pyruvate <=> Phosphoenolpyruvate. ATP + Pyruvate + H2O <=> AMP + Phosphoenolpyruvate + Orthophosphate (R00199, EC 2.7.9.2). Catalysed by pyruvate, water dikinase: NIES39_C03240, ppsA (NIES39_B00170), ppsA (NIES39_Q00650).
Acetate => Acetyl-CoA. ATP + Acetate + CoA <=> AMP + Diphosphate + Acetyl-CoA (R00235, EC 6.2.1.1). Catalysed by acetyl-CoA synthetase: acs (NIES39_J05970).
Acetaldehyde <=> Acetate. Acetaldehyde + NAD+ + H2O <=> Acetate + NADH + H+ (R00710, EC 1.2.1.3). Catalysed by aldehyde dehydrogenase (NAD+): NIES39_A06340.
Ethanol <=> Acetaldehyde. Ethanol + NADP+ <=> Acetaldehyde + NADPH + H+ (R00746, EC 1.1.1.2). Catalysed by alcohol/geraniol dehydrogenase (NADP+): NIES39_L00820.
Ethanol <=> Acetaldehyde. Ethanol + NAD+ <=> Acetaldehyde + NADH + H+ (R00754, EC 1.1.1.1). Catalysed by S-(hydroxymethyl)glutathione dehydrogenase / alcohol dehydrogenase: NIES39_M02460; acetaldehyde dehydrogenase / alcohol dehydrogenase: NIES39_M01990, NIES39_L00830.
D-Glucose 1-phosphate <=> alpha-D-Glucose 6-phosphate (R00959, EC 5.4.2.2). Catalysed by phosphoglucomutase: NIES39_M02780.

## Compounds on the reference map, across all species
Pyruvate; Acetyl-CoA; D-Glucose; Acetate; Oxaloacetate; Thiamin diphosphate; Phosphoenolpyruvate; Acetaldehyde; D-Fructose 6-phosphate; D-Glucose 1-phosphate; Glycerone phosphate; D-Glyceraldehyde 3-phosphate; (S)-Lactate; 3-Phospho-D-glycerate; beta-D-Glucose; 3-Phospho-D-glyceroyl phosphate; alpha-D-Glucose; D-Fructose 1,6-bisphosphate; Ethanol; 2-Phospho-D-glycerate; alpha-D-Glucose 6-phosphate; 2,3-Bisphospho-D-glycerate; beta-D-Glucose 6-phosphate; Salicin; 2-(alpha-Hydroxyethyl)thiamine diphosphate; Arbutin; Arbutin 6-phosphate; Salicin 6-phosphate; Enzyme N6-(lipoyl)lysine; Enzyme N6-(dihydrolipoyl)lysine; [Dihydrolipoyllysine-residue acetyltransferase] S-acetyldihydrolipoyllysine

This pathway is Glycolysis / Gluconeogenesis - Limnospira platensis.
KEGG pathway arp00010
Class: Metabolism > Carbohydrate metabolism

Glycolysis is the process of converting glucose into pyruvate and generating small amounts of ATP (energy) and NADH (reducing power). It is a central pathway that produces important precursor metabolites: six-carbon compounds of glucose-6P and fructose-6P and three-carbon compounds of glycerone-P, glyceraldehyde-3P, glycerate-3P, phosphoenolpyruvate, and pyruvate. Acetyl-CoA, another important precursor metabolite, is produced by oxidative decarboxylation of pyruvate. When the enzyme genes of this pathway are examined in completely sequenced genomes, the reaction steps of three-carbon compounds from glycerone-P to pyruvate form a conserved core module, which is found in almost all organisms and which sometimes contains operon structures in bacterial genomes. Gluconeogenesis is a synthesis pathway of glucose from noncarbohydrate precursors. It is essentially a reversal of glycolysis with minor variations of alternative paths.

## Modules complete in this genome
Glycolysis, core module involving three-carbon compounds (M00002)
Gluconeogenesis, oxaloacetate => fructose-6P (M00003)
Glycolysis (Embden-Meyerhof pathway), glucose => pyruvate (M00001)
Pyruvate oxidation, pyruvate => acetyl-CoA (M00307)

## Related pathways
Citrate cycle (TCA cycle); Pentose phosphate pathway; Starch and sucrose metabolism; Pyruvate metabolism; Propanoate metabolism; Carbon fixation by Calvin cycle
